Organism: Azospirillum doebereinerae. Proteins placed by automatic annotation (unreviewed entries).

Member: preQ1 synthase (EC 1.7.1.13). Genes: queF (EJ913_20075, A0A433J529)
  7-aminomethyl-7-carbaguanine + 2 NADP(+) = 7-cyano-7-carbaguanine + 2 NADPH + 3 H(+) [RHEA:13409]
Member: tRNA-guanosine(34) preQ1 transglycosylase (EC 2.4.2.29). Genes: tgt (EJ913_20080, A0A433J503)
  7-aminomethyl-7-carbaguanine + guanosine(34) in tRNA = 7-aminomethyl-7-carbaguanosine(34) in tRNA + guanine [RHEA:24104]
Member: S-adenosylmethionine:tRNA ribosyltransferase-isomerase (EC 2.4.99.17). Genes: queA (EJ913_20085, A0A433J532)
  7-aminomethyl-7-carbaguanosine(34) in tRNA + S-adenosyl-L-methionine = epoxyqueuosine(34) in tRNA + adenine + L-methionine + 2 H(+) [RHEA:32155]
Member: epoxyqueuosine reductase (EC 1.17.99.6). Genes: queG (EJ913_20070, A0A3S0WK67)
  epoxyqueuosine(34) in tRNA + AH2 = queuosine(34) in tRNA + A + H2O [RHEA:32159]

Pathway: tRNA-queuosine biosynthesis (trna modification) in Azospirillum doebereinerae.
